Organism: Candidatus Pantoea floridensis. Proteins placed by automatic annotation (unreviewed entries).

Member: alpha,alpha-trehalose-phosphate synthase (UDP-forming) (EC 2.4.1.15). Genes: SAMN06273570_0164 (A0A286BM43)
  D-glucose 6-phosphate + UDP-alpha-D-glucose = alpha,alpha-trehalose 6-phosphate + UDP + H(+) [RHEA:18889]
Member: trehalose-phosphatase (EC 3.1.3.12). Genes: SAMN06273570_0165 (A0A286BM69)
  alpha,alpha-trehalose 6-phosphate + H2O = alpha,alpha-trehalose + phosphate [RHEA:23420]
Other members. Genes: SAMN06273570_4909 (A0A286DQI7)

Pathway: trehalose biosynthesis (glycan biosynthesis) in Candidatus Pantoea floridensis.
